Organism: Dracunculus medinensis. Proteins placed by automatic annotation (unreviewed entries).

Sub-pathway: pyridoxal 5'-phosphate from pyridoxine 5'-phosphate
Step 1 of 1: pyridoxal 5'-phosphate synthase (EC 1.4.3.5). Genes: DME_LOCUS2507 (A0A0N4UL89)
  pyridoxine 5'-phosphate + O2 = pyridoxal 5'-phosphate + H2O2 [RHEA:15149]
  pyridoxamine 5'-phosphate + O2 + H2O = pyridoxal 5'-phosphate + H2O2 + NH4(+) [RHEA:15817]

Pathway: pyridoxal 5'-phosphate salvage (cofactor metabolism) in Dracunculus medinensis.
